Inositol phosphate metabolism in Paraburkholderia fungorum
Subsystem of Paraburkholderia_fungorum_MAG_06_testmultiplegenomes (TheMEMOLab/SalmonMicrobialGenomeAtlas_SMGA), a genome-scale metabolic model of Paraburkholderia fungorum. It holds 3 reactions and 3 genes.
The model file names no subsystems; reactions are grouped by the subsystem or pathway that their identifiers have in BiGG, VMH, KEGG or MetaCyc, so a group may be only a fragment of its pathway.

1. 2 4 63 5 Pentahydroxycyclohexanone hydro lyase (R_rxn02007), EC 4.2.1.44
   2-Inosose => H2O + D-2,3-Diketo 4-deoxy-epi-inositol  (cytosol)
   Genes: Paraburkholderia_fungorum_MAG_06__testmultiplegenomes.RAST.CDS.1507

2. 5 Deoxy glucuranate isomerase (R_rxn12146), EC 5.3.1.-
   5dgclur <=> 2-Deoxy-5-keto-D-gluconic acid  (cytosol)
   Genes: Paraburkholderia_fungorum_MAG_06__testmultiplegenomes.RAST.CDS.1508

3. ATP 5 dehydro 2 deoxy D gluconate 6 phosphotransferase (R_rxn03023), EC 2.7.1.92
   ATP + 2-Deoxy-5-keto-D-gluconic acid => H+ + ADP + 2-Deoxy-5-keto-D-gluconic acid 6-phosphate  (cytosol)
   Genes: Paraburkholderia_fungorum_MAG_06__testmultiplegenomes.RAST.CDS.1505

Genes: Paraburkholderia_fungorum_MAG_06__testmultiplegenomes.RAST.CDS.1507, Paraburkholderia_fungorum_MAG_06__testmultiplegenomes.RAST.CDS.1505, Paraburkholderia_fungorum_MAG_06__testmultiplegenomes.RAST.CDS.1508